A KEGG organism pathway
Organism: Ottowia sp. oral taxon 894 (Prokaryotes > Bacteria > Betaproteobacteria > Ottowia)
The steps and any description are KEGG's general ones. This genome's genes are matched to them by orthology.

## Reactions
- 1,3,4,6-Tetrachloro-1,4-cyclohexadiene => 2,4,5-Trichloro-2,5-cyclohexadiene-1-ol. 1,3,4,6-Tetrachloro-1,4-cyclohexadiene + H2O <=> 2,4,5-Trichloro-2,5-cyclohexadiene-1-ol + Hydrochloric acid (R05369, EC 3.8.1.5). Catalysed by haloalkane dehalogenase: ADJ79_11585.
- 2,4,5-Trichloro-2,5-cyclohexadiene-1-ol => 2,5-Dichloro-2,5-cyclohexadiene-1,4-diol. 2,4,5-Trichloro-2,5-cyclohexadiene-1-ol + H2O <=> 2,5-Dichloro-2,5-cyclohexadiene-1,4-diol + Hydrochloric acid (R05370, EC 3.8.1.5). Catalysed by haloalkane dehalogenase: ADJ79_11585.
- beta-1,2,3,4,5,6-Hexachlorocyclohexane => beta-2,3,4,5,6-Pentachlorocyclohexanol. beta-1,2,3,4,5,6-Hexachlorocyclohexane + H2O <=> beta-2,3,4,5,6-Pentachlorocyclohexanol + Hydrochloric acid (R07669, EC 3.8.1.5). Catalysed by haloalkane dehalogenase: ADJ79_11585.
- beta-2,3,4,5,6-Pentachlorocyclohexanol => beta-2,3,5,6-Tetrachloro-1,4-cyclohexanediol. beta-2,3,4,5,6-Pentachlorocyclohexanol + H2O <=> beta-2,3,5,6-Tetrachloro-1,4-cyclohexanediol + Hydrochloric acid (R07670, EC 3.8.1.5). Catalysed by haloalkane dehalogenase: ADJ79_11585.

Name of this pathway: Chlorocyclohexane and chlorobenzene degradation - Ottowia sp. oral taxon 894
KEGG pathway oto00361
Class: Metabolism > Xenobiotics biodegradation and metabolism
